One subsystem of AGORA2 Eggerthella lenta 22C, a genome-scale metabolic model of Eggerthella lenta 22C, version 2.01: 3 reactions and 4 genes.

- 2 Sucrose <-> 1F-beta-D-Fructosylsucrose + D-glucose in the cytosol. Sucrose:sucrose 1F-beta-D-fructosyltransferase, encoded by Eggerthella_lenta_22C.CDS.598 or Eggerthella_lenta_22C.CDS.598_CDS.
- D-Glucose 6-phosphate + UDPglucose -> proton + alpha,alpha-Trehalose 6-phosphate + UDP in the cytosol. alpha,alpha-trehalose-phosphate synthase (UDP-forming) (EC 2.4.1.15), encoded by Eggerthella_lenta_22C.CDS.1313 or Eggerthella_lenta_22C.CDS.1313_CDS. MetaNetX MNXR69996.
- Water + alpha,alpha-Trehalose 6-phosphate -> hydrogenphosphate + Trehalose in the cytosol. trehalose-phosphatase (EC 3.1.3.12), encoded by Eggerthella_lenta_22C.CDS.1313 or Eggerthella_lenta_22C.CDS.1313_CDS. MetaNetX MNXR5121.

Subsystem: Starch and sucrose metabolism